# Phenylalanine, tyrosine and tryptophan biosynthesis - Halomicronema hongdechloris
KEGG pathway hhg00400
Organism: Halomicronema hongdechloris (Prokaryotes > Bacteria > Cyanobacteriota > Halomicronema)
Projected from a reference pathway through KEGG orthologs, so not all of it need apply to this organism.
Only part of this genome's gene assignments is listed here.
Class: Metabolism > Amino acid metabolism

## Tryptophan biosynthesis, chorismate => tryptophan (module M00023, complete in this genome)
1. Chorismate => Anthranilate. Chorismate + Ammonia <=> Anthranilate + Pyruvate + H2O (R00985, EC 4.1.3.27). Catalysed by anthranilate synthase component I: trpE_1 (XM38_006610); anthranilate synthase component II: XM38_024710; anthranilate synthase: trpE_2 (XM38_025660). Alternatively: Chorismate + L-Glutamine <=> Anthranilate + Pyruvate + L-Glutamate (R00986, EC 4.1.3.27). Catalysed by anthranilate synthase component I: trpE_1; anthranilate synthase component II: XM38_024710; anthranilate synthase: trpE_2.
2. Anthranilate <=> N-(5-Phospho-D-ribosyl)anthranilate. N-(5-Phospho-D-ribosyl)anthranilate + Diphosphate <=> Anthranilate + 5-Phospho-alpha-D-ribose 1-diphosphate (R01073, EC 2.4.2.18). Catalysed by anthranilate phosphoribosyltransferase: trpD_1 (XM38_023030), trpD_2 (XM38_025700).
3. N-(5-Phospho-D-ribosyl)anthranilate <=> 1-(2-Carboxyphenylamino)-1-deoxy-D-ribulose 5-phosphate (R03509, EC 5.3.1.24). Catalysed by phosphoribosylanthranilate isomerase: trpF (XM38_037440).
4. 1-(2-Carboxyphenylamino)-1-deoxy-D-ribulose 5-phosphate <=> Indoleglycerol phosphate. 1-(2-Carboxyphenylamino)-1-deoxy-D-ribulose 5-phosphate <=> Indoleglycerol phosphate + CO2 + H2O (R03508, EC 4.1.1.48). Catalysed by indole-3-glycerol phosphate synthase: trpC_1 (XM38_025670), trpC_2 (XM38_047710).
5. Indoleglycerol phosphate <=> L-Tryptophan. L-Serine + Indoleglycerol phosphate <=> L-Tryptophan + D-Glyceraldehyde 3-phosphate + H2O (R02722, EC 4.2.1.20). Catalysed by tryptophan synthase alpha chain: trpA_1 (XM38_025680), trpA_2 (XM38_030020), trpA_3 (XM38_038520); tryptophan synthase beta chain: trpB2_1 (XM38_025690), trpB2_2 (XM38_034000), trpB (XM38_038510).

## Shikimate pathway, phosphoenolpyruvate + erythrose-4P => chorismate (module M00022, partly present)
1. Phosphoenolpyruvate + D-Erythrose 4-phosphate => 2-Dehydro-3-deoxy-D-arabino-heptonate 7-phosphate. Phosphoenolpyruvate + D-Erythrose 4-phosphate + H2O <=> 2-Dehydro-3-deoxy-D-arabino-heptonate 7-phosphate + Orthophosphate (R01826, EC 2.5.1.54). Catalysed by 3-deoxy-7-phosphoheptulonate synthase: aroG (XM38_014410).
2. 2-Dehydro-3-deoxy-D-arabino-heptonate 7-phosphate => 3-Dehydroquinate. 2-Dehydro-3-deoxy-D-arabino-heptonate 7-phosphate <=> 3-Dehydroquinate + Orthophosphate (R03083, EC 4.2.3.4). Catalysed by 3-dehydroquinate synthase: aroB_2 (XM38_035080).
3. 3-Dehydroquinate <=> 3-Dehydroshikimate. 3-Dehydroquinate <=> 3-Dehydroshikimate + H2O (R03084, EC 4.2.1.10). Catalysed by 3-dehydroquinate dehydratase II: aroQ (XM38_038890).
4. 3-Dehydroshikimate <=> Shikimate. Reaction R02413.
5. Shikimate => Shikimate 3-phosphate. ATP + Shikimate <=> ADP + Shikimate 3-phosphate (R02412, EC 2.7.1.71). Catalysed by shikimate kinase: aroK_2 (XM38_040380).
6. Shikimate 3-phosphate <=> 5-O-(1-Carboxyvinyl)-3-phosphoshikimate. Phosphoenolpyruvate + Shikimate 3-phosphate <=> Orthophosphate + 5-O-(1-Carboxyvinyl)-3-phosphoshikimate (R03460, EC 2.5.1.19). Catalysed by 3-phosphoshikimate 1-carboxyvinyltransferase: aroA (XM38_049510).
7. 5-O-(1-Carboxyvinyl)-3-phosphoshikimate => Chorismate. 5-O-(1-Carboxyvinyl)-3-phosphoshikimate <=> Chorismate + Orthophosphate (R01714, EC 4.2.3.5). Catalysed by chorismate synthase: aroC (XM38_004730).

## Phenylalanine biosynthesis, chorismate => phenylpyruvate => phenylalanine (module M00024, partly present)
1. Chorismate <=> Prephenate (R01715, EC 5.4.99.5). Catalysed by chorismate mutase: aroH (XM38_030240).
2. Prephenate => Phenylpyruvate. Prephenate <=> Phenylpyruvate + H2O + CO2 (R01373, EC 4.2.1.51). Catalysed by prephenate dehydratase: pheA (XM38_009030).
3. Phenylpyruvate <=> L-Phenylalanine. L-Phenylalanine + 2-Oxoglutarate <=> Phenylpyruvate + L-Glutamate (R00694, EC 2.6.1.1, 2.6.1.9). Catalysed by aspartate aminotransferase: XM38_047170; histidinol-phosphate aminotransferase: XM38_045240, hisC (XM38_045550).

## Further reactions
3-(4-Hydroxyphenyl)pyruvate <=> L-Tyrosine. L-Tyrosine + 2-Oxoglutarate <=> 3-(4-Hydroxyphenyl)pyruvate + L-Glutamate (R00734, EC 2.6.1.1, 2.6.1.9). Catalysed by aspartate aminotransferase: XM38_047170; histidinol-phosphate aminotransferase: XM38_045240, hisC.
L-Arogenate => L-Tyrosine. L-Arogenate + NADP+ <=> L-Tyrosine + CO2 + NADPH + H+ (R00733, EC 1.3.1.78). Catalysed by arogenate dehydrogenase (NADP+): tyrA (XM38_009440).
L-Arogenate => L-Phenylalanine. L-Arogenate <=> L-Phenylalanine + H2O + CO2 (R00691, EC 4.2.1.51). Catalysed by prephenate dehydratase: pheA.
Indoleglycerol phosphate <=> Indole. Indoleglycerol phosphate <=> Indole + D-Glyceraldehyde 3-phosphate (R02340, EC 4.2.1.20). Catalysed by tryptophan synthase alpha chain: trpA_1, trpA_2, trpA_3; tryptophan synthase beta chain: trpB2_1, trpB2_2, trpB.
Indole => L-Tryptophan. L-Serine + Indole <=> L-Tryptophan + H2O (R00674, EC 4.2.1.20). Catalysed by tryptophan synthase alpha chain: trpA_1, trpA_2, trpA_3; tryptophan synthase beta chain: trpB2_1, trpB2_2, trpB.

## Modules complete in this genome
Tryptophan biosynthesis, chorismate => tryptophan (M00023)
